A KEGG organism pathway
Organism: Vidua macroura (Pin-tailed whydah) (Eukaryotes > Animals > Birds > Passeriformes)
Derived from the reference map by orthology, which does not show that the pathway is active here.
Only part of this genome's gene assignments is listed here.

Genes
* CFTR (128807641): cystic fibrosis transmembrane conductance regulator [K05031; EC 5.6.1.6]
* ABCC8 (128808980): ATP-binding cassette subfamily C (CFTR/MRP) member 8 [K05032]
* ABCA1 (128821443): ATP-binding cassette, subfamily A (ABC1), member 1 [K05641]
* ABCA3 (128815363): ATP-binding cassette, subfamily A (ABC1), member 3 [K05643]
* ABCA4 (128811451): ATP-binding cassette, subfamily A (ABC1), member 4 [K05644]
* ABCB6 (128809654): ATP-binding cassette, subfamily B (MDR/TAP), member 6 [K05661]
* ABCB7 (128814415): ATP-binding cassette, subfamily B (MDR/TAP), member 7 [K05662]
* ABCC1 (128815320): ATP-binding cassette, subfamily C (CFTR/MRP), member 1 [K05665; EC 7.6.2.3]
* ABCC3 (128816944): ATP-binding cassette, subfamily C (CFTR/MRP), member 3 [K05667]
* ABCC4 (128804138): ATP-binding cassette, subfamily C (CFTR/MRP), member 4 [K05673]
* ABCC10 (128805025): ATP-binding cassette, subfamily C (CFTR/MRP), member 10 [K05674]
* ABCD2 (128807899): ATP-binding cassette, subfamily D (ALD), member 2 [K05676; EC 7.6.2.4]
* ABCD3 (128811623): ATP-binding cassette, subfamily D (ALD), member 3 [K05677; EC 7.6.2.4]
* ABCD4 (128808814): ATP-binding cassette, subfamily D (ALD), member 4 [K05678; EC 7.6.2.8]
* ABCG1 (128802718): ATP-binding cassette, subfamily G (WHITE), member 1 [K05679]
* ABCG4 (128818004): ATP-binding cassette, subfamily G (WHITE), member 4 [K05680]

Name of this pathway: ABC transporters - Vidua macroura (Pin-tailed whydah)
KEGG pathway vmc02010
Class: Environmental Information Processing > Membrane transport
